EMBL GEMs Calderihabitans maritimus KKC1: Galactose metabolism
Organism: Calderihabitans maritimus KKC1
3 reactions and 1 gene.
The model file names no subsystems; reactions are grouped by the subsystem or pathway that their identifiers have in BiGG, VMH, KEGG or MetaCyc, so a group may be only a fragment of its pathway.

1. Galactose 1 phosphate uridylyltransferase, EC 2.7.7.64
   Alpha-D-Galactose 1-phosphate + H+ + UTP <-> Diphosphate + UDPgalactose  (cytosol)
   Genes: WP_088553108.1

2. Beta-glucuronidase (tryptophanyl)
   H2O + Tryptophanyl-beta-D-glucuronide -> D-Glucuronate + H+ + L-Tryptophan  (cytosol)

3. Glucuronosyltransferase (tryptophanyl)
   L-Tryptophan + UDP-D-glucuronate <-> UDP + Tryptophanyl-beta-D-glucuronide  (cytosol)